# Phospholipase D signaling pathway - Mus musculus (house mouse)
KEGG pathway mmu04072
Organism: Mus musculus (house mouse) (Eukaryotes > Animals > Mammals > Rodents)
Class: Environmental Information Processing > Signal transduction

Phospholipase D (PLD) is an essential enzyme responsible for the production of the lipid second messenger phosphatidic acid (PA), which is involved in fundamental cellular processes, including membrane trafficking, actin cytoskeleton remodeling, cell proliferation and cell survival. PLD activity can be stimulated by a large number of cell surface receptors and is elaborately regulated by intracellular factors, including protein kinase C isoforms, small GTPases of the ARF, Rho and Ras families and the phosphoinositide, phosphatidylinositol 4,5-bisphosphate (PIP2). The PLD-produced PA activates signaling proteins and acts as a node within the membrane to which signaling proteins translocate. Several signaling proteins, including Raf-1 and mTOR, directly bind PA to mediate translocation or activation, respectively.

[Interactions and regulation]
- Egf activates Egfr group (Egfr, Insr, Kit, Pdgfra, Pdgfrb).
- Egfr group activates Grb2, Shc1 group (Shc1, Shc3, Shc2, Shc4), Gab1/Gab2, Ptpn11 and Pik3ca group (Pik3ca, Pik3cd, Pik3r1, Pik3r2, Pik3r3, Pik3cb).
- Shc1 group activates Sos1/Sos2.
- Sos1/Sos2 activates Hras group (Hras, Kras, Mras, Nras, Rras, Rras2).
- Hras group activates Ralgds.
- Ralgds activates Rala/Ralb.
- Rala/Ralb activates Pld1/Pld2.
- Pld1/Pld2 activates Phosphatidate.
- Phosphatidate activates Mtor, Sphk1/Sphk2, Raf1 and Pip5k1c/Pip5k1b/Pip5k1a.
- Raf1 activates Map2k1/Map2k2 by phosphorylation.
- Map2k1/Map2k2 activates Mapk1/Mapk3 by phosphorylation.
- Sphk1/Sphk2 activates Sphingosine 1-phosphate.
- Pip5k1c/Pip5k1b/Pip5k1a activates 1-Phosphatidyl-D-myo-inositol 4,5-bisphosphate.
- 1-Phosphatidyl-D-myo-inositol 4,5-bisphosphate activates Pld1/Pld2.
- Grb2 activates Sos1/Sos2.
- Ptpn11 activates Sos1/Sos2.
- Gab1/Gab2 activates Sos1/Sos2.
- Pik3ca group activates Phosphatidylinositol-3,4,5-trisphosphate.
- Phosphatidylinositol-3,4,5-trisphosphate activates Akt1/Akt2/Akt3, Arf1/Arf2/Arf6 and Rhoa/4930544G11Rik.
- Akt1/Akt2/Akt3 inhibits Tsc2/Tsc1 by phosphorylation.
- Tsc2/Tsc1 inhibits Rheb.
- Rheb activates Mtor.
- Rhoa/4930544G11Rik activates Pld1/Pld2.
- Arf1/Arf2/Arf6 activates Pld1/Pld2.
- Pdgfa group (Pdgfa, Pdgfb, Pdgfc, Pdgfd) activates Egfr group.
- Kitl activates Egfr group.
- Ins1/Ins2 activates Egfr group.
- Plcg1/Plcg2 activates D-myo-Inositol 1,4,5-trisphosphate and Diacylglycerol.
- Diacylglycerol activates Prkca.
- Prkca activates Pld1/Pld2.
- F2 activates Grm2 group (Grm2, Grm3, Grm5, Grm6, Grm7, Agtr1a, Agtr1b, Avpr2, Cxcr2, F2r, Lpar1, Grm1, Grm8, Ptgfr, Cxcr1, Avpr1b, Grm4, Lpar5, Lpar2, Avpr1a, Lpar3, Lpar6, Lpar4).
- Grm2 group indirectly activates Plcb1 group (Plcb1, Plcb2, Plcb3, Plcb4).
- Grm2 group activates Gna12, Gna13 and Gnas.
- Gna12 activates Ptk2b.
- Ptk2b activates Rhoa/4930544G11Rik.
- Plcb1 group activates Diacylglycerol.
- Gnas activates Adcy4 group (Adcy4, Adcy3, Adcy6, Adcy7, Adcy8, Adcy9, Adcy2, Adcy5, Adcy1).
- Adcy4 group activates 3',5'-Cyclic AMP.
- 3',5'-Cyclic AMP activates Rapgef3/Rapgef4.
- Rapgef3/Rapgef4 activates Rras/Rras2.
- Rras/Rras2 activates Pld1/Pld2.
- Gna13 activates Pik3r6/Pik3cg/Pik3r5.
- Pik3r6/Pik3cg/Pik3r5 activates Phosphatidylinositol-3,4,5-trisphosphate.
- Phosphatidylinositol-3,4,5-trisphosphate activates Cyth1 group (Cyth1, Cyth2, Cyth3, Cyth4).
- Cyth1 group activates Arf1/Arf2.
- Arf1/Arf2 activates Pld1/Pld2.
- Agt activates Grm2 group.
- Fcer1a/Ms4a2/Fcer1g activates Fyn and Syk.
- Fyn activates Gab2 by phosphorylation.
- Gab2 activates Pik3ca group.
- Syk activates Gab2 by phosphorylation.
- Avp activates Grm2 group.
- Prostaglandin F2alpha activates Grm2 group.
- 1-Acyl-sn-glycerol 3-phosphate activates Grm2 group.
- L-Glutamate activates Grm2 group.

[Genes]
- Dnm3 (103967): dynamin-3 isoform 1 [K01528; EC 3.6.5.5]
- Adcy4 (104110): adenylate cyclase type 4 [K08044; EC 4.6.1.1]
- Adcy3 (104111): adenylate cyclase type 3 isoform 1 [K08043; EC 4.6.1.1]
- Dgkz (104418): diacylglycerol kinase zeta isoform 2 [K00901; EC 2.7.1.107]
- Pik3r6 (104709): phosphoinositide 3-kinase regulatory subunit 6 isoform 1 [K21290]
- Grm2 (108068): metabotropic glutamate receptor 2 precursor [K04605]
- Grm3 (108069): metabotropic glutamate receptor 3 precursor [K04606]
- Grm5 (108071): metabotropic glutamate receptor 5 isoform b precursor [K04604]
- Grm6 (108072): metabotropic glutamate receptor 6 precursor [K04608]
- Grm7 (108073): metabotropic glutamate receptor 7 isoform 1 precursor [K04609]
- Raf1 (110157): RAF proto-oncogene serine/threonine-protein kinase isoform 1 [K04366; EC 2.7.11.1]
- Dgkg (110197): diacylglycerol kinase gamma isoform 1 [K00901; EC 2.7.1.107]
- Dgkq (110524): diacylglycerol kinase theta isoform 1 [K00901; EC 2.7.1.107]
- Adcy6 (11512): adenylate cyclase type 6 isoform 2 [K08046; EC 4.6.1.1]
- Adcy7 (11513): adenylate cyclase type 7 [K08047; EC 4.6.1.1]
- Adcy8 (11514): adenylate cyclase type 8 isoform 1 [K08048; EC 4.6.1.1]
- Adcy9 (11515): adenylate cyclase type 9 isoform 1 [K08049; EC 4.6.1.1]
- Agt (11606): angiotensinogen precursor [K09821]
- Agtr1a (11607): type-1 angiotensin II receptor A [K04166]
- Agtr1b (11608): type-1 angiotensin II receptor B [K04166]
- Akt1 (11651): RAC-alpha serine/threonine-protein kinase isoform 1 [K04456; EC 2.7.11.1]
- Akt2 (11652): RAC-beta serine/threonine-protein kinase [K04456; EC 2.7.11.1]
- Arf1 (11840): ADP-ribosylation factor 1 [K07937]
- Arf2 (11841): ADP-ribosylation factor 2 [K07937]
- Arf6 (11845): ADP-ribosylation factor 6 [K07941]
- Rhoa (11848): transforming protein RhoA precursor [K04513]
- Avp (11998): vasopressin-neurophysin 2-copeptin preproprotein [K05242]
- Avpr2 (12000): vasopressin V2 receptor isoform a [K04228]
- Cxcr2 (12765): C-X-C chemokine receptor type 2 [K05050]
- Dgka (13139): diacylglycerol kinase alpha isoform 1 [K00901; EC 2.7.1.107]
- Dnm1 (13429): dynamin-1 isoform 2 [K01528; EC 3.6.5.5]
- Dnm2 (13430): dynamin-2 isoform 1 [K23484; EC 3.6.5.5]
- Egf (13645): pro-epidermal growth factor isoform 1 preproprotein [K04357]
- Egfr (13649): epidermal growth factor receptor isoform 1 precursor [K04361; EC 2.7.10.1]
- F2 (14061): prothrombin preproprotein [K01313; EC 3.4.21.5]
- F2r (14062): proteinase-activated receptor 1 precursor [K03914]
- Fcer1a (14125): high affinity immunoglobulin epsilon receptor subunit alpha precursor [K08089]
- Ms4a2 (14126): high affinity immunoglobulin epsilon receptor subunit beta isoform a [K08090]
- Fcer1g (14127): high affinity immunoglobulin epsilon receptor subunit gamma precursor [K07983]
- Fyn (14360): tyrosine-protein kinase Fyn isoform a [K05703; EC 2.7.10.2]
- Gab1 (14388): GRB2-associated-binding protein 1 isoform 2 [K09593]
- Gab2 (14389): GRB2-associated-binding protein 2 isoform 2 [K08091]
- Gna12 (14673): guanine nucleotide-binding protein subunit alpha-12 [K04346]
- Gna13 (14674): guanine nucleotide-binding protein subunit alpha-13 isoform 1 [K04639]
- Gnas (14683): protein GNAS isoform XLas [K04632]
- Lpar1 (14745): lysophosphatidic acid receptor 1 isoform 1 [K04289]
- Grb2 (14784): growth factor receptor-bound protein 2 [K04364]
- Grm1 (14816): metabotropic glutamate receptor 1 isoform alpha precursor [K04603]
- Grm8 (14823): metabotropic glutamate receptor 8 isoform 2 precursor [K04610]
- Hras (15461): GTPase HRas isoform 1 [K02833]
- Ins1 (16333): insulin-1 preproprotein [K04526]
- Ins2 (16334): insulin-2 preproprotein [K04526]
- Insr (16337): insulin receptor isoform A preproprotein [K04527; EC 2.7.10.1]
- Kit (16590): mast/stem cell growth factor receptor Kit isoform 1 precursor [K05091; EC 2.7.10.1]
- Kras (16653): GTPase KRas isoform 2 [K07827]
- Kitl (17311): kit ligand isoform 1 precursor [K05461]
- Mras (17532): ras-related protein M-Ras [K07831]
- Nras (18176): GTPase NRas [K07828]
- Pdgfa (18590): platelet-derived growth factor subunit A isoform 2 precursor [K04359]
- Pdgfb (18591): platelet-derived growth factor subunit B isoform 2 [K04359, K17386]
- Pdgfra (18595): platelet-derived growth factor receptor alpha isoform 1 precursor [K04363; EC 2.7.10.1]
- Pdgfrb (18596): platelet-derived growth factor receptor beta isoform 2 precursor [K05089; EC 2.7.10.1]
- Pik3ca (18706): phosphatidylinositol 4,5-bisphosphate 3-kinase catalytic subunit alpha isoform [K00922; EC 2.7.1.153]
- Pik3cd (18707): phosphatidylinositol 4,5-bisphosphate 3-kinase catalytic subunit delta isoform isoform a [K00922; EC 2.7.1.153]
- Pik3r1 (18708): phosphatidylinositol 3-kinase regulatory subunit alpha isoform 2 [K02649]
- Pik3r2 (18709): phosphatidylinositol 3-kinase regulatory subunit beta isoform 1 [K02649]
- Pik3r3 (18710): phosphatidylinositol 3-kinase regulatory subunit gamma isoform 1 [K02649]
- Pip5k1c (18717): phosphatidylinositol 4-phosphate 5-kinase type-1 gamma isoform 1 [K00889; EC 2.7.1.68]
- Pip5k1b (18719): phosphatidylinositol 4-phosphate 5-kinase type-1 beta [K00889; EC 2.7.1.68]
- Pip5k1a (18720): phosphatidylinositol 4-phosphate 5-kinase type-1 alpha isoform 2 [K00889; EC 2.7.1.68]
- Prkca (18750): protein kinase C alpha type [K02677; EC 2.7.11.13]
- Pla2g4a (18783): cytosolic phospholipase A2 isoform 1 [K16342; EC 3.1.1.4]
- Plcb1 (18795): 1-phosphatidylinositol 4,5-bisphosphate phosphodiesterase beta-1 isoform 1 [K05858; EC 3.1.4.11]
- Plcb2 (18796): 1-phosphatidylinositol 4,5-bisphosphate phosphodiesterase beta-2 isoform a [K05858; EC 3.1.4.11]
- Plcb3 (18797): 1-phosphatidylinositol 4,5-bisphosphate phosphodiesterase beta-3 isoform a [K05858; EC 3.1.4.11]
- Plcb4 (18798): 1-phosphatidylinositol 4,5-bisphosphate phosphodiesterase beta-4 isoform a [K05858; EC 3.1.4.11]
- Plcg1 (18803): 1-phosphatidylinositol 4,5-bisphosphate phosphodiesterase gamma-1 [K01116; EC 3.1.4.11]
- Pld1 (18805): phospholipase D1 isoform 1 [K01115; EC 3.1.4.4]
- Pld2 (18806): phospholipase D2 isoform 2 [K01115; EC 3.1.4.4]
- Plpp1 (19012): phospholipid phosphatase 1 isoform 2 [K01080; EC 3.1.3.4, 3.1.3.113, 3.1.3.114, 3.1.3.115]
- Cyth1 (19157): cytohesin-1 isoform 1 [K18441]
- Cyth2 (19158): cytohesin-2 isoform 1 [K18441]
- Cyth3 (19159): cytohesin-3 isoform 1 [K18441]
- Ptgfr (19220): prostaglandin F2-alpha receptor [K04262]
- Ptk2b (19229): protein-tyrosine kinase 2-beta isoform 1 [K05871; EC 2.7.10.2]
- Ptpn11 (19247): tyrosine-protein phosphatase non-receptor type 11 isoform b [K07293; EC 3.1.3.48]
- Ralgds (19730): ral guanine nucleotide dissociation stimulator isoform 3 [K08732]
- Rheb (19744): GTP-binding protein Rheb [K07208]
- Rras (20130): ras-related protein R-Ras isoform 1 [K07829]
- Shc1 (20416): SHC-transforming protein 1 isoform a [K06279]
- Shc3 (20418): SHC-transforming protein 3 [K17448]
- Sos1 (20662): son of sevenless homolog 1 [K03099]
- Sos2 (20663): son of sevenless homolog 2 [K03099]
- Sphk1 (20698): sphingosine kinase 1 isoform 2 [K04718; EC 2.7.1.91]
- Syk (20963): tyrosine-protein kinase SYK [K05855; EC 2.7.10.2]
- Adcy2 (210044): adenylate cyclase type 2 [K08042; EC 4.6.1.1]
- Pla2g4b (211429): cytosolic phospholipase A2 beta [K16342; EC 3.1.1.4]
- Shc2 (216148): SHC-transforming protein 2 [K17447]
- Dgkb (217480): diacylglycerol kinase beta isoform 1 [K00901; EC 2.7.1.107]
- Tsc2 (22084): tuberin isoform 2 [K07207]
- Rapgef3 (223864): rap guanine nucleotide exchange factor 3 isoform 2 [K08014]
- Adcy5 (224129): adenylate cyclase type 5 isoform 1 [K08045; EC 4.6.1.1]
- Cxcr1 (227288): C-X-C chemokine receptor type 1 [K04175]
- Dgkd (227333): diacylglycerol kinase delta [K00901; EC 2.7.1.107]
- Pla2g4c (232889): cytosolic phospholipase A2 gamma isoform 2 [K16342; EC 3.1.1.4]
- Plcg2 (234779): 1-phosphatidylinositol 4,5-bisphosphate phosphodiesterase gamma-2 [K05859; EC 3.1.4.11]
- Akt3 (23797): RAC-gamma serine/threonine-protein kinase [K04456; EC 2.7.11.1]
- Avpr1b (26361): vasopressin V1b receptor [K04227]
- Map2k1 (26395): dual specificity mitogen-activated protein kinase kinase 1 isoform 1 [K04368; EC 2.7.12.2]
- Map2k2 (26396): dual specificity mitogen-activated protein kinase kinase 2 isoform 1 [K04369; EC 2.7.12.2]
- Mapk1 (26413): mitogen-activated protein kinase 1 [K04371; EC 2.7.11.24]
- Mapk3 (26417): mitogen-activated protein kinase 3 [K04371; EC 2.7.11.24]
- Grm4 (268934): metabotropic glutamate receptor 4 isoform 2 precursor [K04607]
- Pla2g4f (271844): cytosolic phospholipase A2 zeta isoform 1 [K16342; EC 3.1.1.4]
- Shc4 (271849): SHC-transforming protein 4 [K17449]
- Agpat3 (28169): 1-acyl-sn-glycerol-3-phosphate acyltransferase gamma isoform a [K13523; EC 2.3.1.51, 2.3.1.-]
- Pik3cg (30955): phosphatidylinositol 4,5-bisphosphate 3-kinase catalytic subunit gamma isoform [K00922, K21289; EC 2.7.1.153, 2.7.1.153]
- Dgki (320127): diacylglycerol kinase iota isoform 2 [K00901; EC 2.7.1.107]
- Pik3r5 (320207): phosphoinositide 3-kinase regulatory subunit 5 [K02649, K21290]
- Pla2g4e (329502): cytosolic phospholipase A2 epsilon isoform 1 [K16342; EC 3.1.1.4]
- Dgkk (331374): diacylglycerol kinase kappa [K00901; EC 2.7.1.107]
- Dgkh (380921): diacylglycerol kinase eta isoform 1 [K00901; EC 2.7.1.107]
- Lpar5 (381810): lysophosphatidic acid receptor 5 [K08390]
- Adcy1 (432530): adenylate cyclase type 1 [K08041; EC 4.6.1.1]
- Plpp2 (50784): phospholipid phosphatase 2 isoform 1 [K01080; EC 3.1.3.4, 3.1.3.113, 3.1.3.114, 3.1.3.115]
- Agpat5 (52123): 1-acyl-sn-glycerol-3-phosphate acyltransferase epsilon [K19007; EC 2.3.1.51]
- Lpar2 (53978): lysophosphatidic acid receptor 2 [K04291]
- Avpr1a (54140): vasopressin V1a receptor [K04226]
- Pdgfc (54635): platelet-derived growth factor C isoform 1 precursor [K05450]
- Agpat1 (55979): 1-acyl-sn-glycerol-3-phosphate acyltransferase alpha isoform 1 precursor [K13509; EC 2.3.1.51]
- Rala (56044): ras-related protein Ral-A [K07834]
- Dgke (56077): diacylglycerol kinase epsilon isoform 1 [K00901; EC 2.7.1.107]
- Rapgef4 (56508): rap guanine nucleotide exchange factor 4 isoform 1 [K04351]
- Sphk2 (56632): sphingosine kinase 2 [K04718; EC 2.7.1.91]
- Mtor (56717): serine/threonine-protein kinase mTOR [K07203; EC 2.7.11.1]
- Ralb (64143): ras-related protein Ral-B [K07835]
- Tsc1 (64930): hamartin isoform 1 [K07206]
- Lpar3 (65086): lysophosphatidic acid receptor 3 [K04294]
- Rras2 (66922): ras-related protein R-Ras2 [K07830]
- Lpar6 (67168): lysophosphatidic acid receptor 6 [K04273]
- Agpat2 (67512): 1-acyl-sn-glycerol-3-phosphate acyltransferase beta precursor [K13509; EC 2.3.1.51]
- 4930544G11Rik (67653): ras homolog gene family, member A-like [K04513]
- Plpp3 (67916): phospholipid phosphatase 3 [K01080; EC 3.1.3.4, 3.1.3.113, 3.1.3.114, 3.1.3.115]
- Agpat4 (68262): 1-acyl-sn-glycerol-3-phosphate acyltransferase delta [K13523; EC 2.3.1.51, 2.3.1.-]
- Pdgfd (71785): platelet-derived growth factor D isoform 1 precursor [K05450]
- Cyth4 (72318): cytohesin-4 [K18441]
- Pik3cb (74769): phosphatidylinositol 4,5-bisphosphate 3-kinase catalytic subunit beta isoform [K00922; EC 2.7.1.153]
- Lpar4 (78134): lysophosphatidic acid receptor 4 [K04275]
- Pla2g4d (78390): cytosolic phospholipase A2 delta [K16342; EC 3.1.1.4]

[Compounds on the reference map, across all species]
L-Glutamate; Calcium cation; Diacylglycerol; Phosphatidate; 3',5'-Cyclic AMP; Prostaglandin F2alpha; 1-Acyl-sn-glycerol 3-phosphate; D-myo-Inositol 1,4,5-trisphosphate; 1-Phosphatidyl-D-myo-inositol 4,5-bisphosphate; Phosphatidylinositol-3,4,5-trisphosphate; Sphingosine 1-phosphate

[Related pathways]
- Glycerolipid metabolism; MAPK signaling pathway; Ras signaling pathway; Calcium signaling pathway; cAMP signaling pathway; Sphingolipid signaling pathway; Endocytosis; mTOR signaling pathway; PI3K-Akt signaling pathway; Fc epsilon RI signaling pathway

[References]
- Oude Weernink PA et al. Phospholipase D signaling: orchestration by PIP2 and small GTPases. Naunyn Schmiedebergs Arch Pharmacol 374:399-411 (2007) doi:10.1007/s00210-007-0131-4
- Selvy PE et al. Phospholipase D: enzymology, functionality, and chemical modulation. Chem Rev 111:6064-119 (2011) doi:10.1021/cr200296t
- Brandenburg LO et al. Role of phospholipase d in g-protein coupled receptor function. Membranes (Basel) 4:302-18 (2014) doi:10.3390/membranes4030302
- Oude Weernink PA et al. Dynamic phospholipid signaling by G protein-coupled receptors. Biochim Biophys Acta 1768:888-900 (2007) doi:10.1016/j.bbamem.2006.09.012
- Foster DA et al. Phospholipase D and the maintenance of phosphatidic acid levels for regulation of mammalian target of rapamycin (mTOR). J Biol Chem 289:22583-8 (2014) doi:10.1074/jbc.R114.566091
- Jenkins GM and Frohman MA. Phospholipase D: a lipid centric review. Cell Mol Life Sci 62:2305-16 (2005) doi:10.1007/s00018-005-5195-z
- Metcalfe DD et al. Mechanisms of mast cell signaling in anaphylaxis. J Allergy Clin Immunol 124:639-46; quiz 647-8 (2009) doi:10.1016/j.jaci.2009.08.035
- Kalesnikoff J and Galli SJ. New developments in mast cell biology. Nat Immunol 9:1215-23 (2008) doi:10.1038/ni.f.216
- Cockcroft S et al. Signalling role for ARF and phospholipase D in mast cell exocytosis stimulated by crosslinking of the high affinity FcepsilonR1 receptor. Mol Immunol 38:1277-82 (2002) doi:10.1016/S0161-5890(02)00075-5
- Lee CS et al. The roles of phospholipase D in EGFR signaling. Biochim Biophys Acta 1791:862-8 (2009) doi:10.1016/j.bbalip.2009.04.007
- Lee CS et al. The phox homology domain of phospholipase D activates dynamin GTPase activity and accelerates EGFR endocytosis. Nat Cell Biol 8:477-84 (2006) doi:10.1038/ncb1401
- Kam Y and Exton JH. Role of phospholipase D1 in the regulation of mTOR activity by lysophosphatidic acid. FASEB J 18:311-9 (2004) doi:10.1096/fj.03-0731com
- Kozawa O et al. Involvement of phosphatidylinositol 3'-kinase in stem-cell-factor-induced phospholipase D activation and arachidonic acid release. Eur J Biochem 248:149-55 (1997) PMID:9310372
- Slaaby R et al. Insulin-induced phospholipase D1 and phospholipase D2 activity in human embryonic kidney-293 cells mediated by the phospholipase C gamma and protein kinase C alpha signalling cascade. Biochem J 351 Pt 3:613-9 (2000) doi:10.1042/bj3510613
- Fahimi-Vahid M et al. Distinct signaling pathways mediate cardiomyocyte phospholipase D stimulation by endothelin-1 and thrombin. J Mol Cell Cardiol 34:441-53 (2002) doi:10.1006/jmcc.2002.1525
- Freeman EJ. The Ang II-induced growth of vascular smooth muscle cells involves a phospholipase D-mediated signaling mechanism. Arch Biochem Biophys 374:363-70 (2000) doi:10.1006/abbi.1999.1608
- Naro F et al. Role of phospholipase C and D signalling pathways in vasopressin-dependent myogenic differentiation. PMID:9119890
- Murdoch C and Finn A. Chemokine receptors and their role in inflammation and infectious diseases. Blood 95:3032-43 (2000)
- Sugiyama T et al. Prostaglandin F2 alpha-stimulated phospholipase D activation in osteoblast-like MC3T3-E1 cells: involvement in sustained 1,2-diacylglycerol production. Biochem J 298 ( Pt 2):479-84 (1994) PMID:8135758
- Foster DA. Regulation of mTOR by phosphatidic acid? Cancer Res 67:1-4 (2007) doi:10.1158/0008-5472.CAN-06-3016
- Delon C et al. Sphingosine kinase 1 is an intracellular effector of phosphatidic acid. J Biol Chem 279:44763-74 (2004) doi:10.1074/jbc.M405771200
- Park JB et al. Phospholipase signalling networks in cancer. Nat Rev Cancer 12:782-92 (2012) doi:10.1038/nrc3379
- Foster DA. Phosphatidic acid signaling to mTOR: signals for the survival of human cancer cells. Biochim Biophys Acta 1791:949-55 (2009) doi:10.1016/j.bbalip.2009.02.009
